Solute transport > carrier-mediated transport > MOP superfamily > MATE family
Triticum aestivum, MapMan bin assignment (PLAZA 5.0)

Identifier: 24.2.4.1
Parent bin: Solute transport > carrier-mediated transport > MOP superfamily
Child terms with annotated genes: Solute transport > carrier-mediated transport > MOP superfamily > MATE family > metabolite transporter (DTX) (203); Solute transport > carrier-mediated transport > MOP superfamily > MATE family > metabolite transporter (EDS5) (2); Solute transport > carrier-mediated transport > MOP superfamily > MATE family > metal-citrate complex transporter (FRD) (16)

Solute transport > carrier-mediated transport > MOP superfamily > MATE family > metabolite transporter (DTX) (203):
LOC123114944, LOC123068342, LOC123045265, LOC123165773, LOC123086915, LOC123160445, LOC123165393, LOC123059467, LOC123160178, LOC123072606, LOC123107642, LOC123114463, LOC123165308, LOC123101390, LOC123189007, LOC123077010, LOC123073774, LOC123154877, LOC123087468, LOC123162359, LOC123188230, LOC123122669, LOC123120422, LOC123063505, LOC123151709,
LOC123065587, LOC123145842, LOC123114211, LOC123068513, LOC123165945, LOC123151135, LOC123126376, LOC123151701, LOC123072599, LOC123085093, LOC123113151, LOC123104867, LOC123160885, LOC123154548, LOC123043948, LOC123162063, LOC123103118, LOC123167256, LOC123110265, LOC123072609, LOC123091387, LOC123122668, LOC123049323, LOC123161246, LOC123072600,
LOC123190025, LOC123169204, LOC123075771, LOC123089800, LOC123128714, LOC123135113, LOC123169418, LOC123125217, LOC123104743, LOC123113027, LOC123112858, LOC123102127, LOC123057663, LOC123159364, TraesCS7D03G1276800, LOC123169850, LOC123094431, LOC123042896, LOC123137373, LOC123150149, LOC123080795, TraesCS7B03G1285600, LOC123157508, LOC123125360, LOC123162554,
LOC123087729, LOC123134289, LOC123182987, LOC123067098, LOC123168504, LOC123166440, LOC123116786, LOC123052945, LOC123044677, LOC123174144, LOC123141643, LOC123179977, LOC123153263, LOC123096069, LOC123113004, LOC123116310, LOC123084900, LOC123060391, LOC123086916, LOC123142189, LOC123130789, LOC123123915, LOC123150467, LOC123187717, LOC123096070,
LOC123061855, LOC123096899, LOC123072153, LOC123150698, LOC123149236, LOC123154157, LOC123162138, LOC123091631, LOC123059466, LOC123065446, LOC123080792, LOC123080797, LOC123093441, LOC123172345, LOC123131374, TraesCS5D03G1139200, LOC123108575, LOC123072603, LOC123188856, LOC123107643, LOC123165619, LOC123146226, LOC123098718, LOC123074685, LOC123057579,
LOC123092880, LOC123157860, LOC123072607, LOC123045264, LOC123151614, LOC123158886, LOC123138918, LOC123107483, LOC123167536, LOC123131372, LOC123076008, LOC123051820, LOC123158179, LOC123168206, LOC123064384, LOC123159071, LOC123088089, LOC123094432, LOC123154833, LOC123045109, LOC123058604, LOC123113150, LOC123147220, LOC123073943, TraesCS5D03G0801100,
LOC123122356, TraesCS3A03G0117600, LOC123059473, LOC123152588, LOC123122671, LOC123122541, LOC123053100, LOC123074542, LOC123044523, LOC123052424, LOC123104865, LOC123116311, LOC123054133, LOC123052548, LOC123075576, LOC123188427, LOC123148569, LOC123149829, LOC123046264, LOC123154828, LOC123104866, LOC123182773, LOC123125598, LOC123079278, LOC123157312,
TraesCS5D03G0106000, LOC123104591, LOC123042577, LOC123135114, LOC123189005, LOC123161143, LOC123169886, LOC123050498, LOC123160742, LOC123161069, LOC123186462, LOC123167534, TraesCS4D03G0247400, LOC123168322, TraesCS5D03G0585500, LOC123124938, LOC123162905, LOC123061534, LOC123165816, LOC123072605, LOC123098161, LOC123115020, LOC123065710, LOC123072773, LOC123117030,
LOC123104586, LOC123107751, LOC123167461

Solute transport > carrier-mediated transport > MOP superfamily > MATE family > metabolite transporter (EDS5) (2):
- LOC123135855 (protein DETOXIFICATION 46, chloroplastic-like)
- LOC123131880 (protein DETOXIFICATION 46, chloroplastic)

Solute transport > carrier-mediated transport > MOP superfamily > MATE family > metal-citrate complex transporter (FRD) (16):
- LOC101290670 (protein DETOXIFICATION 42)
- LOC123060391 (protein DETOXIFICATION 42)
- LOC123085162 (protein DETOXIFICATION 42)
- LOC123086322 (protein DETOXIFICATION 44, chloroplastic)
- LOC123090284 (protein DETOXIFICATION 45, chloroplastic-like)
- LOC123096692 (protein DETOXIFICATION 44, chloroplastic)
- LOC123098240 (protein DETOXIFICATION 42)
- LOC123103203 (protein DETOXIFICATION 44, chloroplastic)
- LOC123111400 (protein DETOXIFICATION 44, chloroplastic)
- LOC123120490 (protein DETOXIFICATION 44, chloroplastic)
- LOC123129242 (protein DETOXIFICATION 45, chloroplastic)
- LOC123137373 (protein DETOXIFICATION 42)
- LOC123146390 (protein DETOXIFICATION 45, chloroplastic)
- LOC123167888 (protein DETOXIFICATION 45, chloroplastic)
- LOC123182400 (protein DETOXIFICATION 42)
- TraesCS6B03G1305500
